A KEGG organism pathway
Organism: Apis mellifera (honey bee) (Eukaryotes > Animals > Insects > Hymenoptera)
The steps and any description are KEGG's general ones. This genome's genes are matched to them by orthology.

Genes:
  SkpA (409234): S-phase kinase-associated protein 1 [K03094]
  CkIIbeta (551655): casein kinase II subunit beta isoform X1 [K03115]
  Max (551131): protein max isoform X2 [K04453]
  726280: histone acetyltransferase p300-like isoform X3 [K04498; EC 2.3.1.48]
  Dp (409887): transcription factor Dp-1 [K04683]
  HDAC1 (411503): histone deacetylase Rpd3 [K06067; EC 3.5.1.98]
  eff (724793): ubiquitin-conjugating enzyme E2-17 kDa [K06689; EC 2.3.2.23]
  calypso (725780): ubiquitin carboxyl-terminal hydrolase calypso isoform X1 [K08588; EC 3.4.19.12]
  100578927: transcriptional repressor protein YY1 isoform X2 [K09201]
  FoxK (551340): forkhead box protein K1 isoform X1 [K09404]
  sxc (551425): UDP-N-acetylglucosamine--peptide N-acetylglucosaminyltransferase 110 kDa subunit isoform X2 [K09667; EC 2.4.1.255]
  410848: jmjC domain-containing histone demethylation protein 1 [K10276; EC 1.14.11.27]
  Sce (410505): E3 ubiquitin-protein ligase RING1 [K10695; EC 2.3.2.27]
  Caf1-55 (552200): probable histone-binding protein Caf1 isoform X1 [K10752]
  E(z) (552235): histone-lysine N-methyltransferase E(z) isoform X3 [K11430; EC 2.1.1.356]
  725474: polycomb group protein Pc [K11455]
  412117: mediator of RNA polymerase II transcription subunit 15 isoform X2 [K11456]
  100576671: polycomb group protein Psc isoform X1 [K11459]
  410413: uncharacterized protein LOC410413 [K11459]
  413984: uncharacterized protein LOC413984 [K11459]
  Scm (726007): polycomb protein Scm isoform X1 [K11461]
  551412: polycomb protein EED [K11462]
  Su(z)12 (409170): polycomb protein suz12-B isoform X1 [K11463]
  RYBP (724913): YY1-associated factor 2 [K11468]
  Asx (100576908): polycomb protein Asx isoform X1 [K11471]
  Jarid2 (409252): protein Jumonji [K11478]
  aurB (552733): aurora kinase [K11479; EC 2.7.11.1]
  Pcl (413288): polycomb protein Pcl isoform X1 [K11485]
  l(3)73Ah (725717): polycomb group RING finger protein 3 [K11488]
  wap (411901): DDB1- and CUL4-associated factor 7 [K11805]
  Usp7 (409332): ubiquitin carboxyl-terminal hydrolase 7 isoform X1 [K11838; EC 3.4.19.12]
  Usp16-45 (725435): ubiquitin carboxyl-terminal hydrolase 45 isoform X1 [K11844; EC 3.4.19.12]
  726961: testis-expressed protein 10 homolog [K14827]
  wds (552669): protein will die slowly [K14963]
  Hcf (551801): host cell factor 1 isoform X2 [K14966]
  jing (408661): uncharacterized protein LOC408661 isoform X1 [K17452]
  tay (551735): autism susceptibility gene 2 protein isoform X1 [K23214]
  408801: protein split ends isoform X5 [K23219]
  413754: polycomb protein Sfmbt isoform X1 [K26269]

The pathway described above: Polycomb repressive complex - Apis mellifera (honey bee)
KEGG pathway ame03083
Class: Genetic Information Processing > Chromosome
